Receptor: FGFR4
Organism: Sus scrofa

Ligands in cell-cell communication lists:
1. FAM3B: listed by ConnectomeDB2025; inferred from the human pair; PMID 33975953
2. FGF1 (Fibroblast growth factor 1 (Fragment)): listed by ConnectomeDB2025; inferred from the human pair; PMID 10336501, 10736564, 16597617, 22442730, 8663044
3. FGF16: listed by ConnectomeDB2025; inferred from the human pair; PMID 16597617
4. FGF17: listed by ConnectomeDB2025; inferred from the human pair; PMID 16597617
5. FGF18: listed by ConnectomeDB2025; inferred from the human pair; PMID 16597617
6. FGF19: listed by ConnectomeDB2025; inferred from the human pair; PMID 10525310, 14730967, 16597617
7. FGF2: listed by ConnectomeDB2025; inferred from the human pair; PMID 10950949, 8530375
8. FGF20: listed by ConnectomeDB2025; inferred from the human pair; PMID 16597617
9. FGF21: listed by ConnectomeDB2025; inferred from the human pair; PMID 16597617
10. FGF23: listed by ConnectomeDB2025; inferred from the human pair; PMID 16081635, 16597617
11. FGF4: listed by ConnectomeDB2025; inferred from the human pair; PMID 8663044
12. FGF5: listed by ConnectomeDB2025; inferred from the human pair; PMID 8663044
13. FGF6: listed by ConnectomeDB2025; inferred from the human pair; PMID 1385111, 8663044
14. FGF8: listed by ConnectomeDB2025; inferred from the human pair; PMID 10736564, 16597617, 8663044
15. FGF9 (Fibroblast growth factor 9): listed by ConnectomeDB2025; inferred from the human pair; PMID 8663044